Riboflavin biosynthesis in Streptomyces avermitilis MA-4680 = NBRC 14893

Class: Cofactor biosynthesis. Proteins placed by automatic annotation (unreviewed entries).

Sub-pathway: 2-hydroxy-3-oxobutyl phosphate from D-ribulose 5-phosphate
Step 1 of 1: 3,4-dihydroxy-2-butanone-4-phosphate synthase (EC 4.1.99.12); GTP cyclohydrolase II (EC 3.5.4.25). Genes: ribA1 (SAVERM_6904, Q827M0)
  D-ribulose 5-phosphate = (2S)-2-hydroxy-3-oxobutyl phosphate + formate + H(+) [RHEA:18457]
  GTP + 4 H2O = 2,5-diamino-6-hydroxy-4-(5-phosphoribosylamino)-pyrimidine + formate + 2 phosphate + 3 H(+) [RHEA:23704]

Sub-pathway: 5-amino-6-(D-ribitylamino)uracil from GTP
Step 1 of 4: GTP cyclohydrolase II (EC 3.5.4.25). Genes: ribA (SAVERM_4121, Q82FY1), ribA (SAVERM_1791, Q82M69), ribA4 (SAVERM_545, Q82QG1)
  GTP + 4 H2O = 2,5-diamino-6-hydroxy-4-(5-phosphoribosylamino)-pyrimidine + formate + 2 phosphate + 3 H(+) [RHEA:23704]
Step 2 of 4: diaminohydroxyphosphoribosylaminopyrimidine deaminase (EC 3.5.4.26); 5-amino-6-(5-phosphoribosylamino)uracil reductase (EC 1.1.1.193). Genes: ribD (SAVERM_4119, Q82FY3)
  2,5-diamino-6-hydroxy-4-(5-phosphoribosylamino)-pyrimidine + H2O + H(+) = 5-amino-6-(5-phospho-D-ribosylamino)uracil + NH4(+) [RHEA:21868]
  5-amino-6-(5-phospho-D-ribitylamino)uracil + NADP(+) = 5-amino-6-(5-phospho-D-ribosylamino)uracil + NADPH + H(+) [RHEA:17845]
